Organism: Lotus japonicus
Source: MapMan bin assignment (MapMan store resource 543)

Genes assigned to this bin (2):
- lotjagi3g1v0052100
- lotjagi5g1v0240600

MapMan bin: Protein biosynthesis > organelle machinery > mitochondrial ribosome biogenesis > large ribosomal subunit proteome > component mL105
Identifier: 17.6.1.2.41
Parent bin: Protein biosynthesis > organelle machinery > mitochondrial ribosome biogenesis > large ribosomal subunit proteome
